Organism: Digitaria exilis

Inferred computationally, by protein orthology, from the curated rice pathway; names of forms and residue numbers follow that pathway's proteins.

Steps, following the curated links (steps without a link are placed after those that make their inputs):

1. 4,4-dimethyl-5alpha-cholesta-8-en-3-beta-ol+O2+NAD(P)H->4alpha-hydroxymethyl-4beta-methyl-5alpha-cholesta-8-en-3beta-ol+H2O+NAD(P)+
Inputs: 4,4-dimethyl-5alpha-cholesta-8-en-3-beta-ol + O2 + NAD(P)H
Outputs: 4alpha-hydroxymethyl-4beta-methyl-5alpha-cholesta-8-en-3beta-ol + H2O + NAD(P)+
Location: cytosol
Catalysed by: Homologues of fatty acid hydroxylase (LOC_OS11G48020.1), C-4 methylsterol oxidase activity (EC 1.14.18.9)
Where:
  NAD(P)H = any of NADH, NADPH
  NAD(P)+ = any of NAD+, NADP+
  Homologues of fatty acid hydroxylase (LOC_OS11G48020.1) = any of Dexi8B01G0000710, Dexi3A01G0000740, Dexi5A01G0020150, Dexi5B01G0020280
Leads to: step 2

2. 4alpha-hydroxymethyl-4beta-methyl-5alpha-cholesta-8-en-3beta-ol+O2+NAD(P)H->4alpha-formyl-4beta-methyl-5alpha-cholesta-8-en-3beta-ol+H2O+NAD(P)+
Inputs: 4alpha-hydroxymethyl-4beta-methyl-5alpha-cholesta-8-en-3beta-ol + O2 + NAD(P)H
Outputs: 4alpha-formyl-4beta-methyl-5alpha-cholesta-8-en-3beta-ol + H2O + NAD(P)+
Location: cytosol
Catalysed by: Homologues of fatty acid hydroxylase (LOC_OS11G48020.1), C-4 methylsterol oxidase activity (EC 1.14.18.9)
Leads to: step 3

3. 4alpha-formyl-4beta-methyl-5alpha-cholesta-8-en-3beta-ol+O2+NAD(P)H->4alpha-carboxy-4beta-methyl-5alpha-cholesta-8-en-3beta-ol+H2O+NAD(P)+
Inputs: 4alpha-formyl-4beta-methyl-5alpha-cholesta-8-en-3beta-ol + O2 + NAD(P)H
Outputs: 4alpha-carboxy-4beta-methyl-5alpha-cholesta-8-en-3beta-ol + H2O + NAD(P)+
Location: cytosol
Catalysed by: Homologues of fatty acid hydroxylase (LOC_OS11G48020.1), C-4 methylsterol oxidase activity (EC 1.14.18.9)

4. 4alpha-methyl-cholesta-8-enol+O2+NAD(P)H->4alpha-hydroxymethyl-5alpha-cholesta-8-en-3beta-ol+H2O+NAD(P)+
Inputs: 4alpha-methyl-cholesta-8-enol + O2 + NAD(P)H
Outputs: 4alpha-hydroxymethyl-5alpha-cholesta-8-en-3beta-ol + H2O + NAD(P)+
Location: cytosol
Catalysed by: Homologues of fatty acid hydroxylase (LOC_OS11G48020.1), C-4 methylsterol oxidase activity (EC 1.14.18.9)
Leads to: step 5

5. 4alpha-hydroxymethyl-5alpha-cholesta-8-en-3beta-ol+O2+NAD(P)H->4alpha-formyl-5alpha-cholesta-8-en-3beta-ol+H2O+NAD(P)+
Inputs: 4alpha-hydroxymethyl-5alpha-cholesta-8-en-3beta-ol + O2 + NAD(P)H
Outputs: 4alpha-formyl-5alpha-cholesta-8-en-3beta-ol + H2O + NAD(P)+
Location: cytosol
Catalysed by: Homologues of fatty acid hydroxylase (LOC_OS11G48020.1), C-4 methylsterol oxidase activity (EC 1.14.18.9)
Leads to: step 6

6. 4alpha-formyl-5alpha-cholesta-8-en-3beta-ol+O2+NAD(P)H->4alpha-carboxy-5alpha-cholesta-8-en-3beta-ol+H2O+NAD(P)+
Inputs: 4alpha-formyl-5alpha-cholesta-8-en-3beta-ol + O2 + NAD(P)H
Outputs: 4alpha-carboxy-5alpha-cholesta-8-en-3beta-ol + H2O + NAD(P)+
Location: cytosol
Catalysed by: Homologues of fatty acid hydroxylase (LOC_OS11G48020.1), C-4 methylsterol oxidase activity (EC 1.14.18.9)

7. Farnesyl-diphosphate farnesyltransferase
Inputs: FAPP
Outputs: PPi + PSQPP
Location: cytosol
Catalysed by: Homologues of squalene synthetase (LOC_OS03G59040.1), obsolete farnesyl-diphosphate farnesyltransferase activity (EC 2.5.1.21)
Where:
  FAPP = 2-trans,6-trans-farnesyl diphosphate(3-)
  PSQPP = presqualene diphosphate
  Homologues of squalene synthetase (LOC_OS03G59040.1) = any of Dexi9A01G0004570, Dexi9B01G0004340
Leads to: step 8

8. presqualene diphosphate+NAD(P)H->squalene+NAD(P)++diphosphate
Inputs: PSQPP + NAD(P)H
Outputs: SQNE + NAD(P)+ + PPi
Location: cytosol
Catalysed by: Homologues of squalene synthetase (LOC_OS03G59040.1), obsolete farnesyl-diphosphate farnesyltransferase activity (EC 2.5.1.21)
Where:
  SQNE = squalene

9. zymostenol->lathosterol
Inputs: ZSOL
Outputs: lathosterol
Location: cytosol
Catalysed by: Homologues of 3-beta-hydroxysteroid-Delta-isomerase (LOC_OS01G01369.1), cholestenol delta-isomerase activity (EC 5.3.3.5)
Where:
  ZSOL = zymosterol
  lathosterol = 5alpha-cholest-7-en-3beta-ol
  Homologues of 3-beta-hydroxysteroid-Delta-isomerase (LOC_OS01G01369.1) = any of Dexi5A01G0010270, Dexi5B01G0010600

Participating genes (8): Dexi3A01G0000740, Dexi5A01G0010270, Dexi5A01G0020150, Dexi5B01G0010600, Dexi5B01G0020280, Dexi8B01G0000710, Dexi9A01G0004570, Dexi9B01G0004340

Pathway: Cholesterol biosynthesis II (via 24,25-dihydrolanosterol)
Plant Reactome R-DEX-1119286; GO: obsolete cholesterol biosynthetic process via 24,25-dihydrolanosterol (GO:0033488)

Part of: Fatty acid and lipid metabolism